Organism: Tessaracoccus rhinocerotis. Proteins placed by automatic annotation (unreviewed entries).

Sub-pathway: 5-aminolevulinate from L-glutamyl-tRNA(Glu)
Step 1 of 2: glutamyl-tRNA reductase (EC 1.2.1.70). Genes: hemA (FOJ82_01340, A0A553K4F8)
  (S)-4-amino-5-oxopentanoate + tRNA(Glu) + NADP(+) = L-glutamyl-tRNA(Glu) + NADPH + H(+) [RHEA:12344]
Step 2 of 2: glutamate-1-semialdehyde 2,1-aminomutase (EC 5.4.3.8). Genes: hemL (FOJ82_01315, A0A553K4B5)
  (S)-4-amino-5-oxopentanoate = 5-aminolevulinate [RHEA:14265]

Sub-pathway: coproporphyrinogen-III from 5-aminolevulinate
Step 1 of 4: porphobilinogen synthase (EC 4.2.1.24). Genes: hemB (FOJ82_01320, A0A553K4D1)
  2 5-aminolevulinate = porphobilinogen + 2 H2O + H(+) [RHEA:24064]
Step 4 of 4: uroporphyrinogen decarboxylase (EC 4.1.1.37). Genes: hemE (FOJ82_01335, A0A553K4F3)
  uroporphyrinogen III + 4 H(+) = coproporphyrinogen III + 4 CO2 [RHEA:19865]

Pathway: protoporphyrin-IX biosynthesis (porphyrin-containing compound metabolism) in Tessaracoccus rhinocerotis.
